Organism: Zostera marina
Source: MapMan bin assignment (PLAZA 5.0)

Genes assigned to this bin (2):
- Zosma03g06760
- Zosma01g10440

MapMan bin: Protein modification > phosphorylation > CAMK protein kinase superfamily > protein kinase (GRIK)
Identifier: 18.4.5.9
Parent bin: Protein modification > phosphorylation > CAMK protein kinase superfamily
